Gut microbiome atlas model msp_0920: Arginine and proline metabolism
Organism: unclassified Prevotellaceae (metagenomic species pangenome msp_0920)
22 reactions.
The model file names no subsystems; reactions are grouped by the subsystem or pathway that their identifiers have in BiGG, VMH, KEGG or MetaCyc, so a group may be only a fragment of its pathway.

1. L-Arginine iminohydrolase (rxn00395), EC 3.5.3.6
   H2O + L-Arginine -> NH3 + Citrulline  (cytosol)

2. L-Arginine,NADPH:oxygen oxidoreductase (nitric-oxide-forming) (rxn14058), EC 1.14.13.39
   3 NADPH + 4 O2 + 2 L-Arginine + 3 H+ <-> 4 H2O + 3 NADP + 2 Citrulline + 2 NO  (cytosol)

3. L-Arginine carboxy-lyase (rxn00405), EC 4.1.1.19
   L-Arginine + H+ -> CO2 + Agmatine  (cytosol)

4. Agmatine amidinohydrolase (rxn00858), EC 3.5.3.11
   H2O + Agmatine -> Urea + Putrescine  (cytosol)

5. Acetyl-CoA:alkane-alpha,omega-diamine N-acetyltransferase (rxn00855), EC 2.3.1.57
   Acetyl-CoA + Putrescine -> CoA + H+ + N-Acetylputrescine  (cytosol)

6. putrescine:2-oxoglutarate aminotransferase (rxn00856), EC 2.6.1.29, 2.6.1.82
   2-Oxoglutarate + Putrescine <-> L-Glutamate + 4-Aminobutanal  (cytosol)

7. ATP:L-glutamate 5-phosphotransferase (rxn00179), EC 2.7.2.11
   ATP + L-Glutamate + H+ <-> ADP + L-Glutamyl 5-phosphate  (cytosol)

8. L-Glutamate-5-semialdehyde:NADP+ 5-oxidoreductase (phosphorylationg) (rxn02373), EC 1.2.1.41
   NADP + Phosphate + L-Glutamate5-semialdehyde <-> NADPH + L-Glutamyl 5-phosphate  (cytosol)

9. N2-Acetyl-L-ornithine:2-oxoglutarate aminotransferase (rxn01637), EC 2.6.1.11
   2-Oxoglutarate + N-Acetylornithine <-> L-Glutamate + 2-Acetamido-5-oxopentanoate  (cytosol)

10. N-Acetyl-L-glutamate-5-semialdehyde:NADP+ 5-oxidoreductase (rxn02465), EC 1.2.1.38
   NADP + Phosphate + 2-Acetamido-5-oxopentanoate <-> NADPH + n-acetylglutamyl-phosphate  (cytosol)

11. ATP:N-acetyl-L-glutamate 5-phosphotransferase (rxn01917), EC 2.7.2.8
   ATP + H+ + N-Acetyl-L-glutamate <-> ADP + n-acetylglutamyl-phosphate  (cytosol)

12. 4-aminobutanal:NAD+ 1-oxidoreductase (rxn01851), EC 1.2.1.19, 1.2.1.3
   H2O + NAD + 4-Aminobutanal -> NADH + 2 H+ + GABA  (cytosol)

13. alpha-Aminobutyryl histidine hydrolase (rxn01464), EC 3.4.13.3
   H2O + Homocarnosine <-> L-Histidine + GABA  (cytosol)

14. Agmatine iminohydrolase (rxn01029), EC 3.5.3.12
   H2O + Agmatine -> NH3 + N-Carbamoylputrescine  (cytosol)

15. N-Carbamoylputrescine amidohydrolase (rxn00853), EC 3.5.1.53
   H2O + 2 H+ + N-Carbamoylputrescine -> CO2 + NH3 + Putrescine  (cytosol)

16. N2-Acetyl-L-ornithine amidohydrolase (rxn00469), EC 3.5.1.14, 3.5.1.16
   H2O + N-Acetylornithine -> Acetate + Ornithine  (cytosol)

17. L-Ornithine ammonia-lyase(cyclizing) (rxn00471), EC 4.3.1.12
   Ornithine -> NH3 + H+ + L-Proline  (cytosol)

18. L-Proline:NAD+ 5-oxidoreductase (rxn00929), EC 1.5.1.2
   NAD + L-Proline <-> NADH + H+ + 1-Pyrroline-5-carboxylate  (cytosol)

19. L-Proline:NADP+ 5-oxidoreductase (rxn00931), EC 1.5.1.2
   NADP + L-Proline <-> NADPH + H+ + 1-Pyrroline-5-carboxylate  (cytosol)

20. trans-4-Hydroxy-L-proline:NAD+ 5-oxidoreductase (rxn02356), EC 1.5.1.2, 1.5.1.12
   NAD + trans-4-Hydroxy-L-proline <-> NADH + H+ + 3-Hydroxy-L-1-pyrroline-5-carboxylate  (cytosol)

21. trans-4-Hydroxy-L-proline:NADP+ 5-oxidoreductase (rxn02358), EC 1.5.1.2, 1.5.1.12
   NADP + trans-4-Hydroxy-L-proline <-> NADPH + H+ + 3-Hydroxy-L-1-pyrroline-5-carboxylate  (cytosol)

22. carbamoyl-phosphate:N2-succinyl-L-ornithine carbamoyltransferase (rxn14372), EC 2.1.3.11
   Carbamoylphosphate + N2-Succinyl-L-ornithine <-> Phosphate + N-Succinyl-L-citrulline  (cytosol)